Organism: [Pasteurella] mairii. Proteins placed by automatic annotation (unreviewed entries).

Member: glycine hydroxymethyltransferase (EC 2.1.2.1). Genes: glyA (NCTC10699_01316, A0A379B5Z2)
  (6R)-5,10-methylene-5,6,7,8-tetrahydrofolate + glycine + H2O = (6S)-5,6,7,8-tetrahydrofolate + L-serine [RHEA:15481]
Member: methylenetetrahydrofolate reductase (NADH) (EC 1.5.1.54); methylenetetrahydrofolate reductase [NAD(P)H] (EC 1.5.1.20). Genes: metF_1 (NCTC10699_01289, A0A379B593)
  (6S)-5-methyl-5,6,7,8-tetrahydrofolate + NAD(+) = (6R)-5,10-methylene-5,6,7,8-tetrahydrofolate + NADH + H(+) [RHEA:19821]
Member: methylenetetrahydrofolate dehydrogenase (NADP(+)) (EC 1.5.1.5); methenyltetrahydrofolate cyclohydrolase (EC 3.5.4.9). Genes: folD (NCTC10699_00537, A0A379B363)
  (6R)-5,10-methylene-5,6,7,8-tetrahydrofolate + NADP(+) = (6R)-5,10-methenyltetrahydrofolate + NADPH [RHEA:22812]
  (6R)-5,10-methenyltetrahydrofolate + H2O = (6R)-10-formyltetrahydrofolate + H(+) [RHEA:23700]
Other members. Genes: metF_2 (NCTC10699_01290, A0A379B4X8)

Pathway: tetrahydrofolate interconversion (one-carbon metabolism) in [Pasteurella] mairii.
